A KEGG organism pathway
Organism: Erwinia tasmaniensis (Prokaryotes > Bacteria > Enterobacteria > Erwinia)
Derived from the reference map by orthology, which does not show that the pathway is active here.

Reactions:
- L-Tyrosine <=> 3-(4-Hydroxyphenyl)pyruvate. L-Tyrosine + 2-Oxoglutarate <=> 3-(4-Hydroxyphenyl)pyruvate + L-Glutamate (R00734, EC 2.6.1.1, 2.6.1.57, 2.6.1.9). Catalysed by aspartate aminotransferase: aspC (ETA_21260); histidinol-phosphate aminotransferase: hisC (ETA_13540); aromatic-amino-acid transaminase: tyrB (ETA_30910).
- Tyramine => 4-Hydroxyphenylacetaldehyde. Tyramine + H2O + Oxygen <=> 4-Hydroxyphenylacetaldehyde + Ammonia + Hydrogen peroxide (R02382, EC 1.4.3.-). Catalysed by tyramine oxidase subunit A: ETA_33120; tyramine oxidase subunit B: ETA_33140.
- Succinate semialdehyde => Succinate. Succinate semialdehyde + NAD+ + H2O <=> Succinate + NADH + H+ (R00713, EC 1.2.1.16). Catalysed by succinate-semialdehyde dehydrogenase / glutarate-semialdehyde dehydrogenase: ETA_20880.
- Succinate semialdehyde => Succinate. Succinate semialdehyde + NADP+ + H2O <=> Succinate + NADPH + H+ (R00714, EC 1.2.1.16, 1.2.1.79). Catalysed by succinate-semialdehyde dehydrogenase / glutarate-semialdehyde dehydrogenase: ETA_20880.
- Dopamine => 3,4-Dihydroxyphenylacetaldehyde. Dopamine + H2O + Oxygen <=> 3,4-Dihydroxyphenylacetaldehyde + Ammonia + Hydrogen peroxide (R04300, EC 1.4.3.-). Catalysed by tyramine oxidase subunit A: ETA_33120; tyramine oxidase subunit B: ETA_33140.
- 3,4-Dihydroxyphenylethyleneglycol <=> 3,4-Dihydroxymandelaldehyde. 3,4-Dihydroxyphenylethyleneglycol + NAD+ <=> 3,4-Dihydroxymandelaldehyde + NADH + H+ (R04880, EC 1.1.1.1). Catalysed by S-(hydroxymethyl)glutathione dehydrogenase / alcohol dehydrogenase: adhC (ETA_12850); acetaldehyde dehydrogenase / alcohol dehydrogenase: adhE (ETA_15810); alcohol dehydrogenase, propanol-preferring: adhP (ETA_24370).

This pathway is Tyrosine metabolism - Erwinia tasmaniensis.
KEGG pathway eta00350
Class: Metabolism > Amino acid metabolism
